Gluconeogenesis in Nonomuraea dietziae

Class: Carbohydrate biosynthesis. Proteins placed by automatic annotation (unreviewed entries).

Member: phosphoenolpyruvate carboxykinase (GTP) (EC 4.1.1.32). Genes: pckG (FHR33_006366, A0A7W5YAL2)
  oxaloacetate + GTP = phosphoenolpyruvate + GDP + CO2 [RHEA:10388]
Member: fructose-bisphosphatase (EC 3.1.3.11). Genes: FHR33_006411 (A0A7W5YAN0)
  beta-D-fructose 1,6-bisphosphate + H2O = beta-D-fructose 6-phosphate + phosphate [RHEA:11064]
Member: glucose-6-phosphate isomerase (EC 5.3.1.9). Genes: pgi (FHR33_001394, A0A7W5UYV2)
  alpha-D-glucose 6-phosphate = beta-D-fructose 6-phosphate [RHEA:11816]
Member: triose-phosphate isomerase (EC 5.3.1.1). Genes: tpiA (FHR33_009537, A0A7W5VJU9)
  D-glyceraldehyde 3-phosphate = dihydroxyacetone phosphate [RHEA:18585]
